679663.3 (emmamglass/ProbioticsAndWomensHealth): Selenocompound metabolism
Organism: Corynebacterium canis
6 reactions and 17 genes.
The model file names no subsystems; reactions are grouped by the subsystem or pathway that their identifiers have in BiGG, VMH, KEGG or MetaCyc, so a group may be only a fragment of its pathway.
The model names genes by KEGG entries, such as rpc:RPC_4017. These are probably homologs, not this organism's own genes.

- Selenate + ATP <-> PPi + Adenylylselenate in the cytosol. ATP:selenate adenylyltransferase (EC 2.7.7.4), encoded by rpc:RPC_4017 or xau:Xaut_1400 or chm:B842_11750 or brk:CWS35_01960 or mrm:A7982_04648 or chm:B842_11755 or ipo:Ilyop_2848 or bbt:BBta_6984.
- O-Phosphorylhomoserine + Selenocysteine <-> Phosphate + Selenocystathionine in the cytosol. O-phosphorylhomoserine phosphate-lyase (adding selenocysteine) (EC 2.5.1.48), encoded by chm:B842_10315.
- Selenocystathionine + H2O <-> Selenohomocysteine + NH3 + Pyruvate in the cytosol. Selenocystathionine L-homocysteine-lyase (deaminating) (EC 4.4.1.8), encoded by cmq:B840_09245 or fpe:Ferpe_0257.
- 5-Methyltetrahydropteroyltri-L-glutamate + Selenohomocysteine <-> Tetrahydropteroyltri-L-glutamate + Selenomethionine in the cytosol. 5-methyltetrahydropteroyltri-L-glutamate:L-selenohomocysteine Se-methyltransferase (EC 2.1.1.13, 2.1.1.14), encoded by caz:CARG_04860 or cfn:CFAL_01440.
- 3 NADPH + 4 H+ + Selenite <-> 3 H2O + 3 NADP + Selenide in the cytosol. Hydrogen selenide:NADP+ oxidoreductase (EC 1.8.1.-, 1.8.1.9), encoded by cpeg:CPELA_11060 or msal:DSM43276_02439 or mauu:NCTC10437_03774 or csta:CSTAT_08615.
- Methylselenic acid + 2 NADPH + 3 H+ <-> Methaneselenol + 2 H2O + 2 NADP in the cytosol. methaneselenol:NADP+ oxidoreductase (EC 1.8.1.9), encoded by cpeg:CPELA_11060 or msal:DSM43276_02439 or mauu:NCTC10437_03774 or csta:CSTAT_08615.